(R,R)-butane-2,3-diol biosynthesis in Mariniblastus fucicola

Class: Polyol metabolism. Proteins placed by automatic annotation (unreviewed entries).

Other members. Genes: MFFC18_23610 (A0A5B9PI29)
